Clusters of the STRING functional association network
Organism: Capsella rubella
Each line gives the genes, then the name.

R0EZ39_9BRAS, R0FHJ2_9BRAS, R0FZB3_9BRAS, R0H9Q8_9BRAS, R0HID9_9BRAS, R0HQ97_9BRAS, R0IB28_9BRAS -> Mixed, incl. Protein BIC, and RIN4, pathogenic type III effector avirulence factor Avr cleavage site
R0FY54_9BRAS, R0FYN0_9BRAS, R0GDJ3_9BRAS, R0H7L2_9BRAS, R0I3C5_9BRAS -> Mixed, incl. MORF/ORRM1/DAG-like, and Protein of unknown function (DUF642)
R0EY28_9BRAS, R0EZ72_9BRAS, R0FLT2_9BRAS, R0G839_9BRAS, R0GK08_9BRAS, R0GQD0_9BRAS, R0GSS3_9BRAS, R0GVI1_9BRAS, R0H5V7_9BRAS, R0HBA5_9BRAS, R0HCM6_9BRAS, R0HEL1_9BRAS, R0HMF1_9BRAS, R0I218_9BRAS -> Mixed, incl. Lipid-binding, and Non-specific lipid-transfer protein type 2
R0EY28_9BRAS, R0FLT2_9BRAS, R0GK08_9BRAS, R0GQD0_9BRAS, R0GVI1_9BRAS, R0H5V7_9BRAS, R0HBA5_9BRAS -> Mixed, incl. Protein of unknown function DUF1666, and Domain of unknown function DUF4408
R0EZ72_9BRAS, R0G839_9BRAS, R0HEL1_9BRAS, R0HMF1_9BRAS, R0I218_9BRAS -> Nucleotide-activated protein kinase complex, and Lipid-binding
R0EXS5_9BRAS, R0GBR5_9BRAS, R0GIP5_9BRAS, R0I594_9BRAS, R0IH88_9BRAS -> Mixed, incl. Wall-associated kinase, and MORF/ORRM1/DAG-like
R0F6M4_9BRAS, R0F6Y5_9BRAS, R0FA72_9BRAS, R0FIR4_9BRAS, R0FS52_9BRAS, R0FUR0_9BRAS, R0GB85_9BRAS, R0GRS8_9BRAS, R0GSM9_9BRAS, R0H7S7_9BRAS, R0HI30_9BRAS, R0HLK5_9BRAS, R0I6T0_9BRAS -> Mixed, incl. Protein of unknown function, DUF573, and Protein of unknown function DUF1195
R0F6Y5_9BRAS, R0FS52_9BRAS, R0H7S7_9BRAS, R0HI30_9BRAS, R0HLK5_9BRAS -> Mixed, incl. Nucleotide-activated protein kinase complex, and Plant protein of unknown function
R0F6M4_9BRAS, R0FA72_9BRAS, R0FUR0_9BRAS, R0GRS8_9BRAS, R0GSM9_9BRAS, R0I6T0_9BRAS -> Mixed, incl. Protein of unknown function DUF1195, and Protein of unknown function, DUF573
R0G9D6_9BRAS, R0GN79_9BRAS, R0GP37_9BRAS, R0GRP8_9BRAS, R0GSU2_9BRAS, R0H2E7_9BRAS, R0H391_9BRAS, R0HEG7_9BRAS, R0HGT1_9BRAS, R0HNN3_9BRAS, R0I221_9BRAS, R0I352_9BRAS, R0IIE1_9BRAS, R0IIF7_9BRAS, R0IN82_9BRAS -> Mixed, incl. Protein of unknown function DUF1195, and Hydrophobic seed protein domain
R0G9D6_9BRAS, R0GSU2_9BRAS, R0H2E7_9BRAS, R0H391_9BRAS, R0HEG7_9BRAS, R0HNN3_9BRAS, R0I221_9BRAS, R0I352_9BRAS, R0IIE1_9BRAS, R0IIF7_9BRAS -> Mixed, incl. Protein of unknown function DUF1195, and Protein of unknown function DUF1685
R0H2E7_9BRAS, R0HEG7_9BRAS, R0HNN3_9BRAS, R0I352_9BRAS, R0IIF7_9BRAS -> Mixed, incl. Protein of unknown function DUF1685, and Plant protein of unknown function
R0FQT5_9BRAS, R0FRE1_9BRAS, R0FSD2_9BRAS, R0GEI1_9BRAS, R0GZD1_9BRAS -> Mixed, incl. NFD6/NOXY2-like, and Non-specific lipid-transfer protein type 2
R0FAE2_9BRAS, R0GPS1_9BRAS, R0GPY6_9BRAS, R0GWS0_9BRAS, R0H3G5_9BRAS, R0HWW0_9BRAS, R0I148_9BRAS, R0I6L0_9BRAS, R0ICK2_9BRAS, R0IE62_9BRAS, R0ILP4_9BRAS -> Mixed, incl. Endoplasmic reticulum vesicle transporter, and GTP-binding protein EngA
R0F6K3_9BRAS, R0FNU4_9BRAS, R0H1X5_9BRAS, R0HGB8_9BRAS, R0IED1_9BRAS -> Mixed, incl. Uncharacterized protein At1g65710-like, and Hydrophobic seed protein domain
R0FAE2_9BRAS, R0GPY6_9BRAS, R0GWS0_9BRAS, R0HWW0_9BRAS, R0IE62_9BRAS, R0ILP4_9BRAS -> Mixed, incl. Endoplasmic reticulum vesicle transporter, and GTP-binding protein EngA
R0EWZ2_9BRAS, R0FBU0_9BRAS, R0G7U1_9BRAS, R0GGC9_9BRAS, R0I5T5_9BRAS -> Mixed, incl. Transmembrane protein At5g59350-like, and RIN4, pathogenic type III effector avirulence factor Avr cleavage site
6J23.31, R0EST9_9BRAS, R0EYQ1_9BRAS, R0EZZ5_9BRAS, R0F002_9BRAS, R0F2Y5_9BRAS, R0F5C3_9BRAS, R0F866_9BRAS, R0F960_9BRAS, R0F9C3_9BRAS, R0FE13_9BRAS, R0FIX3_9BRAS, R0FKF3_9BRAS, R0FLJ5_9BRAS, R0FQE1_9BRAS, R0FRH7_9BRAS, R0FUF5_9BRAS, R0G3X2_9BRAS, R0G961_9BRAS, R0GBL9_9BRAS, R0GE87_9BRAS, R0GIG3_9BRAS, R0GK67_9BRAS, R0GM65_9BRAS, R0GMT6_9BRAS, R0GN00_9BRAS, R0GNA5_9BRAS, R0GTN8_9BRAS, R0GVK6_9BRAS, R0GWP9_9BRAS, R0GWV0_9BRAS, R0GZX0_9BRAS, R0H0I0_9BRAS, R0H5N1_9BRAS, R0H6E6_9BRAS, R0H8Q9_9BRAS, R0H967_9BRAS, R0HAM7_9BRAS, R0HB74_9BRAS, R0HBE4_9BRAS, R0HC72_9BRAS, R0HDF5_9BRAS, R0HK29_9BRAS, R0HNC5_9BRAS, R0HPM3_9BRAS, R0HQP0_9BRAS, R0HWH4_9BRAS, R0I316_9BRAS, R0I387_9BRAS, R0I3R7_9BRAS, R0I472_9BRAS, R0I8Z2_9BRAS, R0IC33_9BRAS, R0IIU5_9BRAS, R0IJQ2_9BRAS, R0IL96_9BRAS, R0ILD6_9BRAS, R0IMN1_9BRAS, R0IQ54_9BRAS -> Mixed, incl. Leucine Rich Repeat, and Plant protein of unknown function
6J23.31, R0EST9_9BRAS, R0EYQ1_9BRAS, R0F2Y5_9BRAS, R0F5C3_9BRAS, R0FLJ5_9BRAS, R0FUF5_9BRAS, R0G3X2_9BRAS, R0G961_9BRAS, R0GBL9_9BRAS, R0GIG3_9BRAS, R0GK67_9BRAS, R0GMT6_9BRAS, R0GN00_9BRAS, R0GVK6_9BRAS, R0GWV0_9BRAS, R0GZX0_9BRAS, R0H0I0_9BRAS, R0H5N1_9BRAS, R0HB74_9BRAS, R0HBE4_9BRAS, R0HDF5_9BRAS, R0HNC5_9BRAS, R0HPM3_9BRAS, R0HWH4_9BRAS, R0I316_9BRAS, R0I387_9BRAS, R0I8Z2_9BRAS, R0IC33_9BRAS, R0IIU5_9BRAS, R0IJQ2_9BRAS, R0IL96_9BRAS, R0ILD6_9BRAS -> Mostly uncharacterized, incl. Plant protein of unknown function, and Protein BPS1
6J23.31, R0EST9_9BRAS, R0EYQ1_9BRAS, R0F2Y5_9BRAS, R0F5C3_9BRAS, R0FUF5_9BRAS, R0G961_9BRAS, R0GBL9_9BRAS, R0GIG3_9BRAS, R0GK67_9BRAS, R0GMT6_9BRAS, R0GN00_9BRAS, R0GVK6_9BRAS, R0GWV0_9BRAS, R0GZX0_9BRAS, R0H0I0_9BRAS, R0HB74_9BRAS, R0HBE4_9BRAS, R0HDF5_9BRAS, R0HNC5_9BRAS, R0HPM3_9BRAS, R0HWH4_9BRAS, R0I316_9BRAS, R0I8Z2_9BRAS, R0IC33_9BRAS, R0IIU5_9BRAS, R0IJQ2_9BRAS -> Mostly uncharacterized, incl. Plant protein of unknown function, and Protein BPS1
R0F2Y5_9BRAS, R0F5C3_9BRAS, R0FUF5_9BRAS, R0G961_9BRAS, R0GBL9_9BRAS, R0GIG3_9BRAS, R0GMT6_9BRAS, R0GN00_9BRAS, R0GVK6_9BRAS, R0GWV0_9BRAS, R0GZX0_9BRAS, R0H0I0_9BRAS, R0HBE4_9BRAS, R0HPM3_9BRAS, R0IC33_9BRAS, R0IIU5_9BRAS, R0IJQ2_9BRAS -> Mostly uncharacterized, incl. The BURP domain is found at the C-terminus of several different plant proteins. It was named after the proteins in which it was first identified: the BNM2 clone-derived protein from Brassica napus O65009, and Protein BPS1, chloroplastic
R0G961_9BRAS, R0GBL9_9BRAS, R0GN00_9BRAS, R0H0I0_9BRAS, R0HBE4_9BRAS, R0HPM3_9BRAS, R0IC33_9BRAS -> Mixed, incl. Lateral plasma membrane, and Protein SOSEKI
R0FUF5_9BRAS, R0GIG3_9BRAS, R0GMT6_9BRAS, R0GVK6_9BRAS, R0IJQ2_9BRAS -> Mixed, incl. Plant protein of unknown function, and Transcription factor, MADS-box superfamily
6J23.31, R0EST9_9BRAS, R0EYQ1_9BRAS, R0GK67_9BRAS, R0HB74_9BRAS, R0HDF5_9BRAS, R0HNC5_9BRAS, R0HWH4_9BRAS, R0I316_9BRAS, R0I8Z2_9BRAS -> Mixed, incl. Protein BPS1, and Plant protein of unknown function
6J23.31, R0GK67_9BRAS, R0HDF5_9BRAS, R0HWH4_9BRAS, R0I316_9BRAS -> Mixed, incl. Protein BPS1, and Plant protein of unknown function
R0EST9_9BRAS, R0EYQ1_9BRAS, R0HB74_9BRAS, R0HNC5_9BRAS, R0I8Z2_9BRAS -> Mixed, incl. Protein BPS1, and Myricetin 3-O-glucosyltransferase activity
R0G3X2_9BRAS, R0H5N1_9BRAS, R0I387_9BRAS, R0IL96_9BRAS, R0ILD6_9BRAS -> Mixed, incl. Apoptotic execution phase, and Protein BRANCHLESS TRICHOME-like
R0EZZ5_9BRAS, R0F002_9BRAS, R0F866_9BRAS, R0F960_9BRAS, R0F9C3_9BRAS, R0FE13_9BRAS, R0FKF3_9BRAS, R0FRH7_9BRAS, R0GE87_9BRAS, R0GNA5_9BRAS, R0GTN8_9BRAS, R0GWP9_9BRAS, R0H6E6_9BRAS, R0H967_9BRAS, R0HAM7_9BRAS, R0HC72_9BRAS, R0HK29_9BRAS, R0HQP0_9BRAS, R0I3R7_9BRAS, R0I472_9BRAS, R0IMN1_9BRAS -> Mixed, incl. Domain of unknown function DUF4408, and Leucine Rich Repeat
R0EZZ5_9BRAS, R0F960_9BRAS, R0F9C3_9BRAS, R0FE13_9BRAS, R0FKF3_9BRAS, R0FRH7_9BRAS, R0GNA5_9BRAS, R0GTN8_9BRAS, R0GWP9_9BRAS, R0H967_9BRAS, R0HK29_9BRAS, R0I3R7_9BRAS, R0I472_9BRAS, R0IMN1_9BRAS -> Mixed, incl. PGG domain, and Domain of unknown function DUF4408
R0F960_9BRAS, R0F9C3_9BRAS, R0FKF3_9BRAS, R0GNA5_9BRAS, R0GTN8_9BRAS, R0HK29_9BRAS, R0IMN1_9BRAS -> Mixed, incl. Domain of unknown function DUF4408, and PGG domain
R0F002_9BRAS, R0F866_9BRAS, R0HAM7_9BRAS, R0HC72_9BRAS, R0HQP0_9BRAS -> Mixed, incl. Domain of unknown function DUF4408, and Plant protein of unknown function
R0EUA1_9BRAS, R0EVM9_9BRAS, R0F6N9_9BRAS, R0FET5_9BRAS, R0G765_9BRAS, R0GCH2_9BRAS, R0GDR7_9BRAS, R0GHD8_9BRAS, R0GI30_9BRAS, R0GIU5_9BRAS, R0HC73_9BRAS, R0HZX6_9BRAS, R0I4J7_9BRAS, R0IFN0_9BRAS, R0IH44_9BRAS -> Mostly uncharacterized, incl. Uncharacterized protein At3g17950-like, and Interactor of constitutive active ROPs
R0EUA1_9BRAS, R0EVM9_9BRAS, R0F6N9_9BRAS, R0GI30_9BRAS, R0IH44_9BRAS -> Mixed, incl. Negative regulation of DNA-templated transcription, initiation, and Domain of unknown function DUF3741
R0FET5_9BRAS, R0G765_9BRAS, R0GCH2_9BRAS, R0GHD8_9BRAS, R0IFN0_9BRAS -> Mixed, incl. Uncharacterized protein At3g17950-like, and Protein of unknown function, DUF573
R0GEA8_9BRAS, R0GQ47_9BRAS, R0H746_9BRAS, R0H9Q3_9BRAS, R0II87_9BRAS -> Mixed, incl. Methylthiotransferase, and tRNA-dihydrouridine synthase
R0FUJ3_9BRAS, R0FW08_9BRAS, R0GPS9_9BRAS, R0I0P9_9BRAS, R0I666_9BRAS, R0IH11_9BRAS -> Mixed, incl. Synaptonemal complex, and Interactor of constitutive active ROPs
R0F1C4_9BRAS, R0F3A6_9BRAS, R0FGK7_9BRAS, R0FS38_9BRAS, R0FXA1_9BRAS, R0G8V7_9BRAS, R0GD50_9BRAS, R0GE74_9BRAS, R0GG56_9BRAS, R0GNJ2_9BRAS, R0GPT3_9BRAS, R0GUF0_9BRAS, R0H0A4_9BRAS, R0H1S9_9BRAS, R0H2L9_9BRAS, R0H8I9_9BRAS, R0H915_9BRAS, R0HEM4_9BRAS, R0HGK2_9BRAS, R0HSZ7_9BRAS, R0HV65_9BRAS, R0I129_9BRAS, R0IAZ4_9BRAS -> Mostly uncharacterized, incl. Protein BPS1, chloroplastic, and PWWP domain containing protein PWWP2-like
R0F1C4_9BRAS, R0F3A6_9BRAS, R0FXA1_9BRAS, R0G8V7_9BRAS, R0GD50_9BRAS, R0GE74_9BRAS, R0GG56_9BRAS, R0GNJ2_9BRAS, R0GPT3_9BRAS, R0GUF0_9BRAS, R0H1S9_9BRAS, R0H2L9_9BRAS, R0H8I9_9BRAS, R0H915_9BRAS, R0HEM4_9BRAS, R0HGK2_9BRAS, R0I129_9BRAS -> Mostly uncharacterized, incl. Protein BPS1, chloroplastic, and PWWP domain containing protein PWWP2-like
R0F1C4_9BRAS, R0F3A6_9BRAS, R0G8V7_9BRAS, R0GD50_9BRAS, R0GPT3_9BRAS, R0GUF0_9BRAS, R0H1S9_9BRAS, R0H8I9_9BRAS, R0H915_9BRAS, R0HEM4_9BRAS, R0HGK2_9BRAS -> Mixed, incl. Protein BPS1, chloroplastic, and Domain of unknown function DUF3741
R0F3A6_9BRAS, R0G8V7_9BRAS, R0GUF0_9BRAS, R0H915_9BRAS, R0HEM4_9BRAS, R0HGK2_9BRAS -> Mixed, incl. Domain of unknown function DUF3741, and Protein of unknown function DUF3527
